# Glycine, serine and threonine metabolism - Gimesia maris
KEGG pathway gmr00260
Organism: Gimesia maris (Prokaryotes > Bacteria > Planctomycetota > Gimesia)
The steps and any description are KEGG's general ones. This genome's genes are matched to them by orthology.
Class: Metabolism > Amino acid metabolism

## Ectoine biosynthesis, aspartate => ectoine (module M00033, complete in this genome)
1. L-Aspartate => 4-Phospho-L-aspartate. ATP + L-Aspartate <=> ADP + 4-Phospho-L-aspartate (R00480, EC 2.7.2.4). Catalysed by aspartate kinase: yclM (GmarT_17610), lysC (GmarT_24560).
2. 4-Phospho-L-aspartate => L-Aspartate 4-semialdehyde. L-Aspartate 4-semialdehyde + Orthophosphate + NADP+ <=> 4-Phospho-L-aspartate + NADPH + H+ (R02291, EC 1.2.1.11). Catalysed by aspartate-semialdehyde dehydrogenase: asd2 (GmarT_22690).
3. L-Aspartate 4-semialdehyde => L-2,4-Diaminobutanoate. L-Glutamate + L-Aspartate 4-semialdehyde <=> 2-Oxoglutarate + L-2,4-Diaminobutanoate (R06977, EC 2.6.1.76). Catalysed by diaminobutyrate-2-oxoglutarate transaminase: ectB (GmarT_46230).
4. L-2,4-Diaminobutanoate => N(gamma)-Acetyldiaminobutyrate. L-2,4-Diaminobutanoate + Acetyl-CoA <=> N(gamma)-Acetyldiaminobutyrate + CoA (R06978, EC 2.3.1.178). Catalysed by L-2,4-diaminobutyric acid acetyltransferase: ectA (GmarT_46220).
5. N(gamma)-Acetyldiaminobutyrate => Ectoine. N(gamma)-Acetyldiaminobutyrate <=> H2O + Ectoine (R06979, EC 4.2.1.108). Catalysed by L-ectoine synthase: ectC (GmarT_46240).

## Glycine cleavage system (module M00621, complete in this genome)
1. Glycine + Lipoylprotein <=> [Protein]-S8-aminomethyldihydrolipoyllysine + CO2 (R03425, EC 1.4.4.2). Catalysed by glycine cleavage system P protein (glycine dehydrogenase) subunit 1: gcvPA (GmarT_12040); glycine cleavage system P protein (glycine dehydrogenase) subunit 2: gcvPB (GmarT_12030).
2. [Protein]-S8-aminomethyldihydrolipoyllysine + Tetrahydrofolate <=> Dihydrolipoylprotein + 5,10-Methylenetetrahydrofolate + Ammonia (R04125, EC 2.1.2.10). Catalysed by glycine cleavage system T protein (aminomethyltransferase): gcvT_1 (GmarT_12700).
3. Dihydrolipoylprotein => Lipoylprotein. Dihydrolipoylprotein + NAD+ <=> Lipoylprotein + NADH + H+ (R03815, EC 1.8.1.4). Catalysed by dihydrolipoyl dehydrogenase: lpdA (GmarT_36470), lpd (GmarT_44910).
4. From the substrate of step 2: Glycine + Tetrahydrofolate => Ammonia + 5,10-Methylenetetrahydrofolate. Glycine + Tetrahydrofolate + NAD+ <=> 5,10-Methylenetetrahydrofolate + Ammonia + CO2 + NADH + H+ (R01221, EC 1.4.1.27). Catalysed by glycine cleavage system P protein (glycine dehydrogenase) subunit 1: gcvPA; glycine cleavage system P protein (glycine dehydrogenase) subunit 2: gcvPB; dihydrolipoyl dehydrogenase: lpdA, lpd; glycine cleavage system T protein (aminomethyltransferase): gcvT_1; glycine cleavage system H protein: gcvH_1 (GmarT_12050), gcvH_2 (GmarT_47110).

## Threonine biosynthesis, aspartate => homoserine => threonine (module M00018, partly present)
1. L-Aspartate => 4-Phospho-L-aspartate. Reaction R00480 (yclM, lysC), as in step 1 of module M00033.
2. 4-Phospho-L-aspartate => L-Aspartate 4-semialdehyde. Reaction R02291 (asd2), as in step 2 of module M00033.
3. L-Aspartate 4-semialdehyde <=> L-Homoserine. L-Homoserine + NAD+ <=> L-Aspartate 4-semialdehyde + NADH + H+ (R01773, EC 1.1.1.3). Catalysed by homoserine dehydrogenase: hom (GmarT_04010). Alternatively: L-Homoserine + NADP+ <=> L-Aspartate 4-semialdehyde + NADPH + H+ (R01775, EC 1.1.1.3). Catalysed by homoserine dehydrogenase: hom.
4. L-Homoserine => O-Phospho-L-homoserine. Reaction R01771. No gene is listed for this step.
5. O-Phospho-L-homoserine => L-Threonine. O-Phospho-L-homoserine + H2O <=> L-Threonine + Orthophosphate (R01466, EC 4.2.3.1). Catalysed by threonine synthase: thrC_1 (GmarT_15430), thrC_2 (GmarT_17410), thrC_3 (GmarT_59200).

## Betaine degradation, bacteria, betaine => pyruvate (module M00975, partly present)
1. Betaine => N,N-Dimethylglycine. Reaction R13016. No gene is listed for this step.
2. N,N-Dimethylglycine => Sarcosine. Reaction R01564 or R01565 or R13028. No gene is listed for this step.
3. Sarcosine => Glycine. Sarcosine + H2O + Oxygen <=> Glycine + Formaldehyde + Hydrogen peroxide (R00610, EC 1.5.3.1). Catalysed by sarcosine oxidase: soxA_1 (GmarT_11840).
4. Glycine <=> L-Serine. 5,10-Methylenetetrahydrofolate + Glycine + H2O <=> Tetrahydrofolate + L-Serine (R00945, EC 2.1.2.1). Catalysed by glycine hydroxymethyltransferase: glyA (GmarT_22570).
5. L-Serine => Pyruvate. L-Serine <=> Pyruvate + Ammonia (R00220, EC 4.3.1.19). Catalysed by threonine dehydratase: ilvA (GmarT_31010), tdcB (GmarT_50420).

## Serine biosynthesis, glycerate-3P => serine (module M00020, partly present)
1. 3-Phospho-D-glycerate <=> 3-Phosphonooxypyruvate. 3-Phospho-D-glycerate + NAD+ <=> 3-Phosphonooxypyruvate + NADH + H+ (R01513, EC 1.1.1.95). Catalysed by D-3-phosphoglycerate dehydrogenase / 2-oxoglutarate reductase: serA_2 (GmarT_04030), hprA_1 (GmarT_43560).
2. 3-Phosphonooxypyruvate <=> O-Phospho-L-serine. O-Phospho-L-serine + 2-Oxoglutarate <=> 3-Phosphonooxypyruvate + L-Glutamate (R04173, EC 2.6.1.52). Catalysed by phosphoserine aminotransferase: serC (GmarT_35580).
3. O-Phospho-L-serine => L-Serine. Reaction R00582. No gene is listed for this step.

## Further reactions
  N(alpha)-Acetyl-L-2,4-diaminobutyrate => L-2,4-Diaminobutanoate. N(alpha)-Acetyl-L-2,4-diaminobutyrate + H2O <=> L-2,4-Diaminobutanoate + Acetate (R09801, EC 3.5.1.125). Catalysed by N2-acetyl-L-2,4-diaminobutanoate deacetylase: GmarT_14770.
  L-2,4-Diaminobutanoate => 1,3-Diaminopropane. L-2,4-Diaminobutanoate <=> 1,3-Diaminopropane + CO2 (R07650, EC 4.1.1.86). Catalysed by L-2,4-diaminobutyrate decarboxylase: ddc (GmarT_35960).
  Ectoine => 5-Hydroxyectoine. Ectoine + 2-Oxoglutarate + Oxygen <=> 5-Hydroxyectoine + Succinate + CO2 (R08050, EC 1.14.11.55). Catalysed by ectoine hydroxylase: GmarT_46250.
  (2S,3S)-2-Acetamido-3-hydroxy-4-aminobutyrate => 4-Amino-L-allothreonine. (2S,3S)-2-Acetamido-3-hydroxy-4-aminobutyrate + H2O <=> 4-Amino-L-allothreonine + Acetate (R13639, EC 3.5.1.125). Catalysed by N2-acetyl-L-2,4-diaminobutanoate deacetylase: GmarT_14770.
  L-Threonine <=> Glycine. L-Threonine <=> Glycine + Acetaldehyde (R00751, EC 4.1.2.48). Catalysed by threonine aldolase: ltaA (GmarT_21660).
  Glycine <=> L-2-Amino-3-oxobutanoic acid. Acetyl-CoA + Glycine <=> CoA + L-2-Amino-3-oxobutanoic acid (R00371, EC 2.3.1.29). Catalysed by glycine C-acetyltransferase: kbl (GmarT_49520).
  Glycine <=> Glyoxylate. Glycine + 2-Oxoglutarate <=> Glyoxylate + L-Glutamate (R00372, EC 2.6.1.44). Catalysed by alanine-glyoxylate transaminase / serine-glyoxylate transaminase / serine-pyruvate transaminase: pucG (GmarT_49220).
  Glycine <=> L-Allothreonine. L-Allothreonine <=> Glycine + Acetaldehyde (R06171, EC 4.1.2.48). Catalysed by threonine aldolase: ltaA.
  L-Threonine => 2-Oxobutanoate. L-Threonine <=> 2-Oxobutanoate + Ammonia (R00996, EC 4.3.1.19). Catalysed by threonine dehydratase: ilvA, tdcB.
  L-Threonine => L-2-Amino-3-oxobutanoic acid. L-Threonine + NAD+ <=> L-2-Amino-3-oxobutanoic acid + NADH + H+ (R01465, EC 1.1.1.103). Catalysed by threonine 3-dehydrogenase: tdh_1 (GmarT_01710), tdh_3 (GmarT_49510).
  L-Serine <=> Hydroxypyruvate. L-Serine + Pyruvate <=> Hydroxypyruvate + L-Alanine (R00585, EC 2.6.1.51). Catalysed by alanine-glyoxylate transaminase / serine-glyoxylate transaminase / serine-pyruvate transaminase: pucG.
  L-Serine <=> Glycine. L-Serine + Glyoxylate <=> Hydroxypyruvate + Glycine (R00588, EC 2.6.1.45). Catalysed by alanine-glyoxylate transaminase / serine-glyoxylate transaminase / serine-pyruvate transaminase: pucG.
  L-Serine => Phosphatidylserine. CDP-diacylglycerol + L-Serine <=> CMP + Phosphatidylserine (R01800, EC 2.7.8.8). Catalysed by CDP-diacylglycerol---serine O-phosphatidyltransferase: GmarT_57640.
  L-Serine => L-Tryptophan. L-Serine + Indoleglycerol phosphate <=> L-Tryptophan + D-Glyceraldehyde 3-phosphate + H2O (R02722, EC 4.2.1.20). Catalysed by tryptophan synthase alpha chain: trpA (GmarT_06400); tryptophan synthase beta chain: trpB (GmarT_06410).
  D-Glycerate => 2-Phospho-D-glycerate. D-Glycerate + ATP <=> 2-Phospho-D-glycerate + ADP (R08572, EC 2.7.1.165). Catalysed by glycerate 2-kinase: ttuD (GmarT_10210).
  2-Phospho-D-glycerate <=> 3-Phospho-D-glycerate (R01518, EC 5.4.2.12). Catalysed by 2,3-bisphosphoglycerate-independent phosphoglycerate mutase: GmarT_49550, GmarT_60010.

## Modules complete in this genome
  Ectoine biosynthesis, aspartate => ectoine (M00033)
  Glycine cleavage system (M00621)
